Ether lipid metabolism - Streptomyces rapamycinicus
KEGG pathway src00565
Organism: Streptomyces rapamycinicus (Prokaryotes > Bacteria > Actinomycetota > Streptomyces)
Genes are placed on KEGG's reference pathway by orthology. The organism may not use every step.
Class: Metabolism > Lipid metabolism

[Reactions]
* O-1-Alk-1-enyl-2-acyl-sn-glycero-3-phosphoethanolamine => 1-Alkenyl-2-acylglycerol. O-1-Alk-1-enyl-2-acyl-sn-glycero-3-phosphoethanolamine + H2O <=> 1-Alkenyl-2-acylglycerol + Ethanolamine phosphate (R07381, EC 3.1.4.3). Catalysed by phospholipase C: M271_29405, M271_30790, M271_47650.
* Acylglycerone phosphate => O-Alkylglycerone phosphate. Acylglycerone phosphate + Long-chain alcohol <=> O-Alkylglycerone phosphate + Long-chain acid anion (R04311, EC 2.5.1.26). Catalysed by alkyldihydroxyacetonephosphate synthase: M271_40810.
